Spermidine biosynthesis in Anaerocolumna sedimenticola

Class: Amine and polyamine biosynthesis. Proteins placed by automatic annotation (unreviewed entries).

Sub-pathway: spermidine from putrescine
Step 1 of 1: spermidine synthase (EC 2.5.1.16). Genes: speE (Ana3638_15090, A0A6P1TQ85)
  S-adenosyl 3-(methylsulfanyl)propylamine + putrescine = S-methyl-5'-thioadenosine + spermidine + H(+) [RHEA:12721]
